Subunit: SETDB2
Organism: Homo sapiens

Predicted complexes listed under this subunit:
- SETDB2, SENP7 [hu.MAP3]
- IL1F10, SETDB2 [hu.MAP3]
- ZNF445, IL1F10, SETDB2, SENP7 [hu.MAP2]